Organism: Geodermatophilus obscurus DSM 43160. Proteins placed by automatic annotation (unreviewed entries).

Sub-pathway: UDP from UMP (UMPK route)
Step 1 of 1: UMP kinase (EC 2.7.4.22). Genes: pyrH (Gobs_3989, D2SDZ0)
  UMP + ATP = UDP + ADP [RHEA:24400]

Sub-pathway: CTP from UDP
Step 2 of 2: CTP synthase (glutamine hydrolyzing) (EC 6.3.4.2). Genes: pyrG (Gobs_3001, D2S8N0)
  UTP + L-glutamine + ATP + H2O = CTP + L-glutamate + ADP + phosphate + 2 H(+) [RHEA:26426]
  L-glutamine + H2O = L-glutamate + NH4(+) [RHEA:15889]
  UTP + NH4(+) + ATP = CTP + ADP + phosphate + 2 H(+) [RHEA:16597]

Pathway: CTP biosynthesis via de novo pathway (pyrimidine metabolism) in Geodermatophilus obscurus DSM 43160.
